Hopanoid biosynthesis in Caldovatus sediminis

Class: Secondary metabolite biosynthesis. Proteins placed by automatic annotation (unreviewed entries).

Other members. Genes: shc (GCM10010964_11610, A0A8J3EAC6)
